A KEGG organism pathway
Organism: Microbacterium sediminis (Prokaryotes > Bacteria > Actinomycetota > Microbacterium)
Projected from a reference pathway through KEGG orthologs, so not all of it need apply to this organism.

Genes:
E3O41_07855: ribonuclease III [K03685; EC 3.1.26.3]
E3O41_06170: oligoribonuclease [K13288; EC 3.1.-.-]

Name of this pathway: Ribosome biogenesis in eukaryotes - Microbacterium sediminis
KEGG pathway msed03008
Class: Genetic Information Processing > Translation

Ribosomes are the cellular factories responsible for making proteins. In eukaryotes, ribosome biogenesis involves the production and correct assembly of four rRNAs and about 80 ribosomal proteins. It requires hundreds of factors not present in the mature particle. In the absence of these proteins, ribosome biogenesis is stalled and cell growth is terminated even under optimal growth conditions. The primary pre-rRNA transcript is assembled into the 90S pre-ribosome, which contains both 40S and 60S assembly factors. Within this complex, the pre-rRNA is cleaved. pre-60S ribosomes are subjected to several sequential processing steps in the nucleoplasm involving numerous assembly intermediates before it is exported to the cytoplasm and matured into the 60S ribosomal subunit. The pre-40S ribosome is matured to the small ribosomal subunit in the cytoplasm by cleavage.
